Organism: Faecalibacterium prausnitzii. Proteins placed by automatic annotation (unreviewed entries).

Sub-pathway: CoA from (R)-pantothenate
Step 1 of 5: pantothenate kinase (EC 2.7.1.33). Genes: coaX_2 (FPPS064S07_01949, A0A564SB05), coaX_1 (FPPS064S07_01224, A0A564UBJ5)
  (R)-pantothenate + ATP = (R)-4'-phosphopantothenate + ADP + H(+) [RHEA:16373]
Step 3 of 5: phosphopantothenoylcysteine decarboxylase (EC 4.1.1.36); phosphopantothenate--cysteine ligase (CTP) (EC 6.3.2.5). Genes: coaBC (FPPS064S07_01223, A0A564UB91)
  N-[(R)-4-phosphopantothenoyl]-L-cysteine + H(+) = (R)-4'-phosphopantetheine + CO2 [RHEA:16793]
  (R)-4'-phosphopantothenate + L-cysteine + CTP = N-[(R)-4-phosphopantothenoyl]-L-cysteine + CMP + diphosphate + H(+) [RHEA:19397]
Step 4 of 5: pantetheine-phosphate adenylyltransferase (EC 2.7.7.3). Genes: coaD (FPPS064S07_02109, A0A564SGK3)
  (R)-4'-phosphopantetheine + ATP + H(+) = 3'-dephospho-CoA + diphosphate [RHEA:19801]
Step 5 of 5: dephospho-CoA kinase (EC 2.7.1.24). Genes: coaE_2 (FPPS064S07_02833, A0A564TUM1)
  3'-dephospho-CoA + ATP = ADP + CoA + H(+) [RHEA:18245]

Pathway: coenzyme A biosynthesis (cofactor biosynthesis) in Faecalibacterium prausnitzii.
